EMBL GEMs Pseudoalteromonas prydzensis DSM 14232: Glyoxylate Metabolism
Organism: Pseudoalteromonas prydzensis DSM 14232
3 reactions and 1 gene.
The model file names no subsystems; reactions are grouped by the subsystem or pathway that their identifiers have in BiGG, VMH, KEGG or MetaCyc, so a group may be only a fragment of its pathway.

1. Glycerate kinase, EC 2.7.1.31
   ATP + (R)-Glycerate => 3-Phospho-D-glycerate + ADP + H+  (cytosol)

2. Glycolate dehydrogenase (NAD), EC 1.1.1.79
   Glyoxylate + H+ + NADH => Glycolate + NAD+  (cytosol)
   Genes: WP_064665832.1

3. Glycolate dehydrogenase (NADP), EC 1.1.1.79
   Glyoxylate + H+ + NADPH => Glycolate + NADP+  (cytosol)
   Genes: WP_064665832.1